# Cell cycle organisation > DNA replication > endoreduplication

Organism: Calamus simplicifolius
Source: MapMan bin assignment (PLAZA 5.0)

Cell cycle organisation > DNA replication > endoreduplication > somatic DNA topoisomerase VI complex (5):
CALSI_Maker00041575, CALSI_Maker00003273, CALSI_Maker00002200, CALSI_Maker00046026, CALSI_Maker00012069

Identifier: 13.2.6
Parent bin: Cell cycle organisation > DNA replication
Child terms with annotated genes: Cell cycle organisation > DNA replication > endoreduplication > somatic DNA topoisomerase VI complex (5)
